Pathway: Starch and sucrose metabolism - Pantoea piersonii
KEGG pathway kpie00500
Organism: Pantoea piersonii (Prokaryotes > Bacteria > Enterobacteria > Pantoea)
The steps and any description are KEGG's general ones. This genome's genes are matched to them by orthology.
Class: Metabolism > Carbohydrate metabolism

[Trehalose biosynthesis, D-glucose-1P => trehalose (module M00565, complete in this genome)]
(1) D-Glucose 1-phosphate => ADP-glucose. ATP + D-Glucose 1-phosphate <=> Diphosphate + ADP-glucose (R00948, EC 2.7.7.27). Catalysed by glucose-1-phosphate adenylyltransferase: glgC (N5580_01085).
(2) ADP-glucose => Amylose. ADP-glucose + Amylose <=> ADP + Amylose (R02421, EC 2.4.1.21). Catalysed by starch synthase: glgA (N5580_01090).
(3) Amylose <=> Starch (R02110, EC 2.4.1.18). Catalysed by 1,4-alpha-glucan branching enzyme: glgB (N5580_01075).
(4) Starch => Maltodextrin. Starch + n H2O <=> (n+1) Maltodextrin (R11261, EC 3.2.1.68). Catalysed by isoamylase: glgX (N5580_10540).
(5) Maltodextrin <=> 1-alpha-D-[(1->4)-alpha-D-Glucosyl](n-1)-alpha-D-glucopyranoside (R01824, EC 5.4.99.15). Catalysed by (1->4)-alpha-D-glucan 1-alpha-D-glucosylmutase: treY (N5580_10535).
(6) 1-alpha-D-[(1->4)-alpha-D-Glucosyl](n-1)-alpha-D-glucopyranoside => alpha,alpha-Trehalose. 1-alpha-D-[(1->4)-alpha-D-Glucosyl](n-1)-alpha-D-glucopyranoside + H2O <=> alpha,alpha-Trehalose + Maltodextrin (R11256, EC 3.2.1.141). Catalysed by maltooligosyltrehalose trehalohydrolase: treZ (N5580_10530).

[Glycogen degradation, glycogen => glucose-6P (module M00855, complete in this genome)]
(1) Starch => D-Glucose 1-phosphate. Starch + Orthophosphate <=> Amylose + D-Glucose 1-phosphate (R02111, EC 2.4.1.1). Catalysed by glycogen phosphorylase: glgP (N5580_01095), malP (N5580_21070); 4-alpha-glucanotransferase: malQ (N5580_01120), malQ (N5580_21075); glycogen debranching enzyme: glgX (N5580_01080).
(2) D-Glucose 1-phosphate <=> D-Glucose 6-phosphate (R08639, EC 5.4.2.2). Catalysed by phosphoglucomutase: pgm (N5580_12545).

[Further reactions]
D-Glucose 1-phosphate => UDP-glucose. UTP + D-Glucose 1-phosphate <=> Diphosphate + UDP-glucose (R00289, EC 2.7.7.9). Catalysed by UTP--glucose-1-phosphate uridylyltransferase: galF (N5580_06140), galU (N5580_07830).
D-Glucose => D-Glucose 6-phosphate. ATP + D-Glucose <=> ADP + D-Glucose 6-phosphate (R00299, EC 2.7.1.2). Catalysed by glucokinase: glk (N5580_04945).
alpha,alpha-Trehalose => D-Glucose. alpha,alpha-Trehalose + H2O <=> 2 D-Glucose (R00010, EC 3.2.1.28). Catalysed by alpha,alpha-trehalase: N5580_03000, treA (N5580_10310).
D-Glucose 6-phosphate <=> D-Fructose 6-phosphate (R00771, EC 5.3.1.9). Catalysed by glucose-6-phosphate isomerase: pgi (N5580_16935).
UDP-glucose + D-Glucose 6-phosphate => alpha,alpha'-Trehalose 6-phosphate. UDP-glucose + alpha-D-Glucose 6-phosphate <=> UDP + alpha,alpha'-Trehalose 6-phosphate (R02737, EC 2.4.1.15). Catalysed by trehalose 6-phosphate synthase: otsA (N5580_07195).
alpha,alpha'-Trehalose 6-phosphate => alpha,alpha-Trehalose. alpha,alpha'-Trehalose 6-phosphate + H2O <=> alpha,alpha-Trehalose + Orthophosphate (R02778, EC 3.1.3.12). Catalysed by trehalose 6-phosphate phosphatase: otsB (N5580_07190).
alpha,alpha-Trehalose => alpha,alpha'-Trehalose 6-phosphate. alpha,alpha-Trehalose + Protein N(pi)-phospho-L-histidine <=> alpha,alpha'-Trehalose 6-phosphate + Protein histidine (R02780, EC 2.7.1.201). Catalysed by sugar PTS system EIIA component: crr (N5580_04785).
Cellobiose => D-Glucose. Cellobiose + H2O <=> 2 D-Glucose (R00306, EC 3.2.1.21). Catalysed by beta-glucosidase: bglX (N5580_12080).
6-Phospho-beta-D-glucosyl-(1,4)-D-glucose => D-Glucose 6-phosphate + D-Glucose. 6-Phospho-beta-D-glucosyl-(1,4)-D-glucose + H2O <=> D-Glucose + D-Glucose 6-phosphate (R00839, EC 3.2.1.86). Catalysed by 6-phospho-beta-glucosidase: N5580_03400, N5580_19570, ascB (N5580_19595).
Cellodextrin => Cellobiose + D-Glucose. Cellodextrin + (n-2) H2O <=> (n-2) D-Glucose + Cellobiose (R02887, EC 3.2.1.21). Catalysed by beta-glucosidase: bglX.
Starch <=> Dextrin + Maltose (R02112, EC 3.2.1.1). Catalysed by alpha-amylase: amyA (N5580_07085).
Maltose => D-Glucose. Maltose + H2O <=> 2 D-Glucose (R00028, EC 3.2.1.20). Catalysed by alpha-glucosidase: N5580_02840.
Maltose => Maltose 6'-phosphate. Protein N(pi)-phospho-L-histidine + Maltose <=> Protein histidine + Maltose 6'-phosphate (R04111, EC 2.7.1.208). Catalysed by sugar PTS system EIIA component: crr; maltose/glucose PTS system EIICB component: N5580_08120, malX (N5580_09470), N5580_19810.
Maltose => D-Glucose + Amylose. Amylose + n D-Glucose <=> n Maltose (R05196, EC 2.4.1.25). Catalysed by 4-alpha-glucanotransferase: malQ.
Maltodextrin => Maltose. Maltodextrin + H2O <=> Maltose (R11262, EC 3.2.1.1). Catalysed by alpha-amylase: amyA.
Sucrose => D-Glucose + D-Fructose. Sucrose + H2O <=> D-Fructose + D-Glucose (R00801, EC 3.2.1.20). Catalysed by alpha-glucosidase: N5580_02840.
D-Fructose => D-Fructose 6-phosphate. ATP + D-Fructose <=> ADP + D-Fructose 6-phosphate (R00760, EC 2.7.1.4). Catalysed by fructokinase: mak (N5580_13915).
UDP-glucose => Cellulose. UDP-glucose + Cellulose <=> UDP + Cellulose (R02889, EC 2.4.1.12). Catalysed by cellulose synthase (UDP-forming): bcsA (N5580_17565).
beta-D-Glucoside => D-Glucose. beta-D-Glucoside + H2O <=> D-Glucose + ROH (R03527, EC 3.2.1.21). Catalysed by beta-glucosidase: bglX.

[Modules complete in this genome]
Trehalose biosynthesis, D-glucose-1P => trehalose (M00565)
Glycogen degradation, glycogen => glucose-6P (M00855)
Glycogen biosynthesis, glucose-1P => glycogen/starch (M00854)
